Membrane Lipid Metabolism in Xenorhabdus nematophila AN6 1
Subsystem of EMBL GEMs Xenorhabdus nematophila AN6 1, a genome-scale metabolic model of Xenorhabdus nematophila AN6 1. It holds 61 reactions and 30 genes.
The model file names no subsystems; reactions are grouped by the subsystem or pathway that their identifiers have in BiGG, VMH, KEGG or MetaCyc, so a group may be only a fragment of its pathway.

reaction | equation | compartment | EC | gene rule | PMID
ACOAD1f: Acyl-CoA dehydrogenase (butanoyl-CoA) | Butanoyl-CoA + Flavin adenine dinucleotide oxidized ⇌ Crotonoyl-CoA + Flavin adenine dinucleotide reduced | cytosol | 1.3.99.3 | WP_010846618.1 or WP_013183993.1 | -
ECOAH1: 3-hydroxyacyl-CoA dehydratase (3-hydroxybutanoyl-CoA) | (S)-3-Hydroxybutanoyl-CoA ⇌ Crotonoyl-CoA + H2O | cytosol | 4.2.1.55 | WP_013184042.1 or WP_013184888.1 or WP_013185341.1 | -
ACOAD2f: Acyl-CoA dehydrogenase (hexanoyl-CoA) | Flavin adenine dinucleotide oxidized + Hexanoyl-CoA (n-C6:0CoA) ⇌ Flavin adenine dinucleotide reduced + Trans-Hex-2-enoyl-CoA | cytosol | 1.3.99.3 | WP_010846618.1 or WP_013183993.1 | -
ECOAH2: 3-hydroxyacyl-CoA dehydratase (3-hydroxyhexanoyl-CoA) | (S)-3-Hydroxyhexanoyl-CoA ⇌ H2O + Trans-Hex-2-enoyl-CoA | cytosol | 4.2.1.74 | WP_013184042.1 or WP_013184888.1 or WP_013185341.1 | -
ACOAD3f: Acyl-CoA dehydrogenase (octanoyl-CoA) | Flavin adenine dinucleotide oxidized + Octanoyl-CoA (n-C8:0CoA) ⇌ Flavin adenine dinucleotide reduced + Trans-Oct-2-enoyl-CoA | cytosol | 1.3.99.3 | WP_010846618.1 or WP_013183993.1 | -
ECOAH3: 3-hydroxyacyl-CoA dehydratase (3-hydroxyoctanoyl-CoA) | (S)-3-Hydroxyoctanoyl-CoA ⇌ H2O + Trans-Oct-2-enoyl-CoA | cytosol | 4.2.1.74 | WP_013184042.1 or WP_013184888.1 or WP_013185341.1 | -
ACOAD5f: Acyl-CoA dehydrogenase (dodecanoyl-CoA) | Dodecanoyl-CoA (n-C12:0CoA) + Flavin adenine dinucleotide oxidized → Trans-Dodec-2-enoyl-CoA + Flavin adenine dinucleotide reduced | cytosol | 1.3.99.3 | WP_010846618.1 or WP_013183993.1 | -
ECOAH5: 3-hydroxyacyl-CoA dehydratase (3-hydroxydodecanoyl-CoA) | (S)-3-Hydroxydodecanoyl-CoA ⇌ Trans-Dodec-2-enoyl-CoA + H2O | cytosol | 4.2.1.74 | WP_013184042.1 or WP_013184888.1 or WP_013185341.1 | -
ACOAD6f: Acyl-CoA dehydrogenase (tetradecanoyl-CoA) | Flavin adenine dinucleotide oxidized + Tetradecanoyl-CoA (n-C14:0CoA) ⇌ Flavin adenine dinucleotide reduced + Trans-Tetradec-2-enoyl-CoA | cytosol | 1.3.99.3 | WP_010846618.1 or WP_013183993.1 | -
CTECOAI6: 3-cis-2-trans-enoyl-CoA isomerase | Tetradecenoyl-CoA (n-C14:1CoA) ⇌ Trans-Tetradec-2-enoyl-CoA | cytosol | 5.3.3.8 | WP_010847222.1 or WP_013184042.1 or WP_013185341.1 | -
ECOAH6: 3-hydroxyacyl-CoA dehydratase (3-hydroxytetradecanoyl-CoA) | (S)-3-Hydroxytetradecanoyl-CoA ⇌ H2O + Trans-Tetradec-2-enoyl-CoA | cytosol | 4.2.1.74 | WP_013184042.1 or WP_013184888.1 or WP_013185341.1 | -
ACOAD8f: Acyl-CoA dehydrogenase (octadecanoyl-CoA) | Flavin adenine dinucleotide oxidized + Stearoyl-CoA (n-C18:0CoA) ⇌ Flavin adenine dinucleotide reduced + Trans-Octadec-2-enoyl-CoA | cytosol | - | WP_010846618.1 or WP_013183993.1 | -
CTECOAI8: 3-cis-2-trans-enoyl-CoA isomerase | Octadecenoyl-CoA (n-C18:1CoA) ⇌ Trans-Octadec-2-enoyl-CoA | cytosol | 5.3.3.8 | WP_010847222.1 or WP_013184042.1 or WP_013185341.1 | -
ECOAH8: 3-hydroxyacyl-CoA dehydratase (3-hydroxyoctadecanoyl-CoA) | (S)-3-Hydroxyoctadecanoyl-CoA ⇌ H2O + Trans-Octadec-2-enoyl-CoA | cytosol | 4.2.1.134 | WP_013184042.1 or WP_013184888.1 or WP_013185341.1 | -
CTECOAI7: 3-cis-2-trans-enoyl-CoA isomerase | Hexadecenoyl-CoA (n-C16:1CoA) ⇌ Trans-Hexadec-2-enoyl-CoA | cytosol | 5.3.3.8 | WP_010847222.1 or WP_013184042.1 or WP_013185341.1 | -
ACOAD7f: Acyl-CoA dehydrogenase (hexadecanoyl-CoA) | Flavin adenine dinucleotide oxidized + Palmitoyl-CoA (n-C16:0CoA) ⇌ Flavin adenine dinucleotide reduced + Trans-Hexadec-2-enoyl-CoA | cytosol | 1.3.99.3 | WP_010846618.1 or WP_013183993.1 | -
ECOAH7: 3-hydroxyacyl-CoA dehydratase (3-hydroxyhexadecanoyl-CoA) | (S)-3-Hydroxyhexadecanoyl-CoA ⇌ H2O + Trans-Hexadec-2-enoyl-CoA | cytosol | 4.2.1.74 | WP_013184042.1 or WP_013184888.1 or WP_013185341.1 | -
ACACT1r: Acetyl-CoA C-acetyltransferase | 2 Acetyl-CoA ⇌ Acetoacetyl-CoA + Coenzyme A | cytosol | 2.3.1.9 | WP_010848651.1 or WP_041573727.1 | -
HACD1: 3-hydroxyacyl-CoA dehydrogenase (acetoacetyl-CoA) | Acetoacetyl-CoA + H+ + Nicotinamide adenine dinucleotide - reduced ⇌ (S)-3-Hydroxybutanoyl-CoA + Nicotinamide adenine dinucleotide | cytosol | 1.1.1.35 | WP_010848099.1 or WP_013184888.1 or WP_013185341.1 | -
HACD1i: 3-hydroxyacyl-CoA dehydrogenase (acetoacetyl-CoA) | (S)-3-Hydroxybutanoyl-CoA + Nicotinamide adenine dinucleotide → Acetoacetyl-CoA + H+ + Nicotinamide adenine dinucleotide - reduced | cytosol | 1.1.1.35 | WP_010847222.1 or WP_013184888.1 or WP_013185341.1 | -
KAT1: 3-ketoacyl-CoA thiolase | Acetoacetyl-CoA + Coenzyme A → 2 Acetyl-CoA | cytosol | 2.3.1.9 | WP_010848651.1 or WP_041573727.1 | -
ACACT2r: Acetyl-CoA C-acyltransferase (butanoyl-CoA) (r) | Acetyl-CoA + Butanoyl-CoA ⇌ 3-Oxohexanoyl-CoA + Coenzyme A | cytosol | 2.3.1.9 | WP_010848651.1 or WP_041573727.1 | -
HACD2: 3-hydroxyacyl-CoA dehydrogenase (3-oxohexanoyl-CoA) | 3-Oxohexanoyl-CoA + H+ + Nicotinamide adenine dinucleotide - reduced ⇌ (S)-3-Hydroxyhexanoyl-CoA + Nicotinamide adenine dinucleotide | cytosol | 1.1.1.35 | WP_010848099.1 or WP_013184888.1 or WP_013185341.1 | -
HACD2i: 3-hydroxyacyl-CoA dehydrogenase (3-oxohexanoyl-CoA) | (S)-3-Hydroxyhexanoyl-CoA + Nicotinamide adenine dinucleotide → 3-Oxohexanoyl-CoA + H+ + Nicotinamide adenine dinucleotide - reduced | cytosol | 1.1.1.35 | WP_010847222.1 or WP_013184888.1 or WP_013185341.1 | -
ACACT3r: Acetyl-CoA C-acyltransferase (hexanoyl-CoA) (r) | Acetyl-CoA + Hexanoyl-CoA (n-C6:0CoA) ⇌ 3-Oxooctanoyl-CoA + Coenzyme A | cytosol | 2.3.1.9 | WP_010848651.1 or WP_041573727.1 | -
HACD3: 3-hydroxyacyl-CoA dehydrogenase (3-oxooctanoyl-CoA) | 3-Oxooctanoyl-CoA + H+ + Nicotinamide adenine dinucleotide - reduced ⇌ (S)-3-Hydroxyoctanoyl-CoA + Nicotinamide adenine dinucleotide | cytosol | 1.1.1.35 | WP_010848099.1 or WP_013184888.1 or WP_013185341.1 | -
HACD3i: 3-hydroxyacyl-CoA dehydrogenase (3-oxooctanoyl-CoA) | (S)-3-Hydroxyoctanoyl-CoA + Nicotinamide adenine dinucleotide → 3-Oxooctanoyl-CoA + H+ + Nicotinamide adenine dinucleotide - reduced | cytosol | 1.1.1.35 | WP_010847222.1 or WP_013184888.1 or WP_013185341.1 | -
ACACT4r: Acetyl-CoA C-acyltransferase (octanoyl-CoA) (r) | Acetyl-CoA + Octanoyl-CoA (n-C8:0CoA) ⇌ 3-Oxodecanoyl-CoA + Coenzyme A | cytosol | 2.3.1.9 | WP_010848651.1 or WP_041573727.1 | -
HACD4: 3-hydroxyacyl-CoA dehydrogenase (3-oxodecanoyl-CoA) | 3-Oxodecanoyl-CoA + H+ + Nicotinamide adenine dinucleotide - reduced ⇌ (S)-3-Hydroxydecanoyl-CoA + Nicotinamide adenine dinucleotide | cytosol | 1.1.1.35 | WP_010848099.1 or WP_013184888.1 or WP_013185341.1 | -
ECOAH4: 3-hydroxyacyl-CoA dehydratase (3-hydroxydecanoyl-CoA) | (S)-3-Hydroxydecanoyl-CoA ⇌ Trans-Dec-2-enoyl-CoA + H2O | cytosol | 4.2.1.74 | WP_013184042.1 or WP_013184888.1 or WP_013185341.1 | -
ACOAD4f: Acyl-CoA dehydrogenase (decanoyl-CoA) | Decanoyl-CoA (n-C10:0CoA) + Flavin adenine dinucleotide oxidized ⇌ Trans-Dec-2-enoyl-CoA + Flavin adenine dinucleotide reduced | cytosol | 1.3.99.3 | WP_010846618.1 or WP_013183993.1 | -
HACD4i: 3-hydroxyacyl-CoA dehydrogenase (3-oxodecanoyl-CoA) | (S)-3-Hydroxydecanoyl-CoA + Nicotinamide adenine dinucleotide → 3-Oxodecanoyl-CoA + H+ + Nicotinamide adenine dinucleotide - reduced | cytosol | 1.1.1.35 | WP_010847222.1 or WP_013184888.1 or WP_013185341.1 | -
ACACT6r: Acetyl-CoA C-acyltransferase (dodecanoyl-CoA) (r) | Acetyl-CoA + Dodecanoyl-CoA (n-C12:0CoA) ⇌ 3-Oxotetradecanoyl-CoA + Coenzyme A | cytosol | 2.3.1.9 | WP_010848651.1 or WP_041573727.1 | -
HACD6: 3-hydroxyacyl-CoA dehydrogenase (3-oxotetradecanoyl-CoA) | 3-Oxotetradecanoyl-CoA + H+ + Nicotinamide adenine dinucleotide - reduced ⇌ (S)-3-Hydroxytetradecanoyl-CoA + Nicotinamide adenine dinucleotide | cytosol | 1.1.1.35 | WP_010848099.1 or WP_013184888.1 or WP_013185341.1 | -
HACD6i: 3-hydroxyacyl-CoA dehydrogenase (3-oxotetradecanoyl-CoA) | (S)-3-Hydroxytetradecanoyl-CoA + Nicotinamide adenine dinucleotide → 3-Oxotetradecanoyl-CoA + H+ + Nicotinamide adenine dinucleotide - reduced | cytosol | 1.1.1.35 | WP_010847222.1 or WP_013184888.1 or WP_013185341.1 | -
ACACT7r: Acetyl-CoA C-acyltransferase (tetradecanoyl-CoA) (r) | Acetyl-CoA + Tetradecanoyl-CoA (n-C14:0CoA) ⇌ 3-Oxohexadecanoyl-CoA + Coenzyme A | cytosol | 2.3.1.9 | WP_010848651.1 or WP_041573727.1 | -
HACD7: 3-hydroxyacyl-CoA dehydrogenase (3-oxohexadecanoyl-CoA) | 3-Oxohexadecanoyl-CoA + H+ + Nicotinamide adenine dinucleotide - reduced ⇌ (S)-3-Hydroxyhexadecanoyl-CoA + Nicotinamide adenine dinucleotide | cytosol | 1.1.1.35 | WP_010848099.1 or WP_013184888.1 or WP_013185341.1 | -
HACD7i: 3-hydroxyacyl-CoA dehydrogenase (3-oxohexadecanoyl-CoA) | (S)-3-Hydroxyhexadecanoyl-CoA + Nicotinamide adenine dinucleotide → 3-Oxohexadecanoyl-CoA + H+ + Nicotinamide adenine dinucleotide - reduced | cytosol | 1.1.1.35 | WP_010847222.1 or WP_013184888.1 or WP_013185341.1 | -
ACACT8r: Acetyl-CoA acyltransferase (hexadecanoyl-CoA), (r) | 3-Oxooctadecanoyl-CoA + Coenzyme A ⇌ Acetyl-CoA + Palmitoyl-CoA (n-C16:0CoA) | cytosol | - | WP_010848651.1 or WP_041573727.1 | -
ACCOAC: Acetyl-CoA carboxylase | Acetyl-CoA + ATP + Bicarbonate → ADP + H+ + Malonyl-CoA + Phosphate | cytosol | 6.4.1.2 | WP_010846978.1 and WP_010847918.1 and WP_013183473.1 and WP_013185417.1 | -
MCOATA: Malonyl-CoA-ACP transacylase | Acyl carrier protein + Malonyl-CoA ⇌ Coenzyme A + Malonyl-[acyl-carrier protein] | cytosol | 2.3.1.86 | WP_013184038.1 or WP_013184608.1 or (WP_004247087.1 and WP_013184608.1) | -
C120SN: Fatty acid biosynthesis (n-C12:0) | Acetoacetyl-ACP + 14 H+ + 4 Malonyl-[acyl-carrier protein] + 10 Nicotinamide adenine dinucleotide phosphate - reduced → 4 Acyl carrier protein + 4 CO2 + Dodecanoyl-ACP (n-C12:0ACP) + 5 H2O + 10 Nicotinamide adenine dinucleotide phosphate | cytosol | - | (WP_010846688.1 and WP_010846945.1 and WP_010847282.1 and WP_013184607.1) or (WP_010846688.1 and WP_010847282.1 and WP_010848628.1 and WP_013184607.1) or (WP_010846945.1 and WP_010846990.1 and WP_010847282.1 and WP_013184607.1) or (WP_010846990.1 and WP_010847282.1 and WP_010848628.1 and WP_013184607.1) | -
ACOATA: Acetyl-CoA ACP transacylase | Acyl carrier protein + Acetyl-CoA ⇌ Acetyl-ACP + Coenzyme A | cytosol | 2.3.1.86 | WP_013184045.1 or WP_013184609.1 or WP_013185281.1 or (WP_004247087.1 and WP_013184609.1) | -
KAS14: Beta-ketoacyl-ACP synthase | Acetyl-ACP + H+ + Malonyl-[acyl-carrier protein] → Acyl carrier protein + Acetoacetyl-ACP + CO2 | cytosol | 2.3.1.86 | WP_010846688.1 or WP_010846990.1 or WP_013184045.1 or WP_013185281.1 | -
C140SN: Fatty acid biosynthesis (n-C14:0) | Acetoacetyl-ACP + 17 H+ + 5 Malonyl-[acyl-carrier protein] + 12 Nicotinamide adenine dinucleotide phosphate - reduced → 5 Acyl carrier protein + 5 CO2 + 6 H2O + Myristoyl-ACP (n-C14:0ACP) + 12 Nicotinamide adenine dinucleotide phosphate | cytosol | - | (WP_010846688.1 and WP_010846945.1 and WP_010847282.1 and WP_013184607.1) or (WP_010846688.1 and WP_010847282.1 and WP_010848628.1 and WP_013184607.1) or (WP_010846945.1 and WP_010846990.1 and WP_010847282.1 and WP_013184607.1) or (WP_010846990.1 and WP_010847282.1 and WP_010848628.1 and WP_013184607.1) | -
PASYN_EC: Phosphatidic acid synthase (Ecoli) | Glycerol 3-phosphate + 0.14 Cis-hexadec-9-enoyl-[acyl-carrier protein] (n-C16:1) + 0.04 Myristoyl-ACP (n-C14:0ACP) + Cis-octadec-11-enoyl-[acyl-carrier protein] (n-C18:1) + 0.72 Palmitoyl-ACP (n-C16:0ACP) + 0.1 Cis-tetradec-7-enoyl-[acyl-carrier protein] (n-C14:1) → 2 Acyl carrier protein + 0.02 Phosphatidate (E.coli) | cytosol | - | WP_013185378.1 and WP_013185467.1 | -
DASYN_EC: CDP-Diacylglycerol synthetase (Ecoli) | CTP + H+ + 0.02 Phosphatidate (E.coli) ⇌ Diphosphate + 0.02 CDPdiacylglycerol (E coli) | cytosol | - | WP_010848623.1 | -
PSSA_EC: Phosphatidylserine syntase (Ecoli) | L-Serine + 0.02 CDPdiacylglycerol (E coli) ⇌ CMP + H+ + 0.02 Phosphatidylserine (Ecoli) | cytosol | - | WP_013183767.1 | -
PSD_EC: Phosphatidylserine decarboxylase (Ecoli) | H+ + 0.02 Phosphatidylserine (Ecoli) → CO2 + 0.02 Phosphatidylethanolamine (ecoli) | cytosol | 4.1.1.65 | WP_081480162.1 | -
C141SN: Fatty acid biosynthesis (n-C14:1) | Acetoacetyl-ACP + 16 H+ + 5 Malonyl-[acyl-carrier protein] + 11 Nicotinamide adenine dinucleotide phosphate - reduced → 5 Acyl carrier protein + 5 CO2 + 6 H2O + 11 Nicotinamide adenine dinucleotide phosphate + Cis-tetradec-7-enoyl-[acyl-carrier protein] (n-C14:1) | cytosol | - | WP_010846945.1 and WP_010846990.1 and WP_010847282.1 and WP_010848628.1 and WP_013184607.1 | -
C160SN: Fatty acid biosynthesis (n-C16:0) | Acetoacetyl-ACP + 20 H+ + 6 Malonyl-[acyl-carrier protein] + 14 Nicotinamide adenine dinucleotide phosphate - reduced → 6 Acyl carrier protein + 6 CO2 + 7 H2O + 14 Nicotinamide adenine dinucleotide phosphate + Palmitoyl-ACP (n-C16:0ACP) | cytosol | - | (WP_010846688.1 and WP_010846945.1 and WP_010847282.1 and WP_013184607.1) or (WP_010846688.1 and WP_010847282.1 and WP_010848628.1 and WP_013184607.1) or (WP_010846945.1 and WP_010846990.1 and WP_010847282.1 and WP_013184607.1) or (WP_010846990.1 and WP_010847282.1 and WP_010848628.1 and WP_013184607.1) | -
C161SN: Fatty acid biosynthesis (n-C16:1) | Acetoacetyl-ACP + 19 H+ + 6 Malonyl-[acyl-carrier protein] + 13 Nicotinamide adenine dinucleotide phosphate - reduced → 6 Acyl carrier protein + 6 CO2 + 7 H2O + Cis-hexadec-9-enoyl-[acyl-carrier protein] (n-C16:1) + 13 Nicotinamide adenine dinucleotide phosphate | cytosol | - | WP_010846945.1 and WP_010846990.1 and WP_010847282.1 and WP_010848628.1 and WP_013184607.1 | -
C181SN: Fatty acid biosynthesis (n-C18:1) | Acetoacetyl-ACP + 22 H+ + 7 Malonyl-[acyl-carrier protein] + 15 Nicotinamide adenine dinucleotide phosphate - reduced → 7 Acyl carrier protein + 7 CO2 + 8 H2O + 15 Nicotinamide adenine dinucleotide phosphate + Cis-octadec-11-enoyl-[acyl-carrier protein] (n-C18:1) | cytosol | - | WP_010846688.1 and WP_010846945.1 and WP_010846990.1 and WP_010847282.1 and WP_010848628.1 and WP_013184607.1 | -
KAS16: 3-hydroxy-myristoyl-ACP synthesis | Dodecanoyl-ACP (n-C12:0ACP) + 2 H+ + Malonyl-[acyl-carrier protein] + Nicotinamide adenine dinucleotide phosphate - reduced → (R)-3-Hydroxytetradecanoyl-[acyl-carrier protein] + Acyl carrier protein + CO2 + Nicotinamide adenine dinucleotide phosphate | cytosol | - | (WP_010846688.1 and WP_013184607.1) or (WP_010846990.1 and WP_013184607.1) | -
KAS15: Beta-ketoacyl-ACP synthase (2) | Acetyl-CoA + H+ + Malonyl-[acyl-carrier protein] → Acetoacetyl-ACP + CO2 + Coenzyme A | cytosol | 2.3.1.180 | WP_013184609.1 or WP_013185281.1 | -
MACPD: Malonyl-ACP decarboxylase | H+ + Malonyl-[acyl-carrier protein] → Acetyl-ACP + CO2 | cytosol | 4.1.1.87 | WP_010846990.1 or WP_013185281.1 | -
ACACT5r: Acetyl-CoA C-acyltransferase (decanoyl-CoA) (r) | 3-Oxododecanoyl-CoA + Coenzyme A → Acetyl-CoA + Decanoyl-CoA (n-C10:0CoA) | cytosol | 2.3.1.9 | WP_010848651.1 or WP_041573727.1 | -
HACD5: 3-hydroxyacyl-CoA dehydrogenase (3-oxododecanoyl-CoA) | 3-Oxododecanoyl-CoA + H+ + Nicotinamide adenine dinucleotide - reduced ⇌ (S)-3-Hydroxydodecanoyl-CoA + Nicotinamide adenine dinucleotide | cytosol | 1.1.1.35 | WP_010848099.1 or WP_013184888.1 or WP_013185341.1 | -
HACD5i: 3-hydroxyacyl-CoA dehydrogenase (3-oxododecanoyl-CoA) | (S)-3-Hydroxydodecanoyl-CoA + Nicotinamide adenine dinucleotide → 3-Oxododecanoyl-CoA + H+ + Nicotinamide adenine dinucleotide - reduced | cytosol | 1.1.1.35 | WP_010847222.1 or WP_013184888.1 or WP_013185341.1 | -
HACD8: 3-hydroxyacyl-CoA dehydrogenase (3-oxooctadecanoyl-CoA), peroxisomal | 3-Oxooctadecanoyl-CoA + H+ + Nicotinamide adenine dinucleotide - reduced ⇌ (S)-3-Hydroxyoctadecanoyl-CoA + Nicotinamide adenine dinucleotide | cytosol | 1.1.1.35 | WP_010848099.1 or WP_013184888.1 or WP_013185341.1 | -
HACD8i: 3-hydroxyacyl-CoA dehydrogenase (3-oxooctadecanoyl-CoA) | (S)-3-Hydroxyoctadecanoyl-CoA + Nicotinamide adenine dinucleotide → 3-Oxooctadecanoyl-CoA + H+ + Nicotinamide adenine dinucleotide - reduced | cytosol | 1.1.1.35 | WP_010847222.1 or WP_013184888.1 or WP_013185341.1 | -

Genes: WP_010848651.1, WP_041573727.1, WP_010846978.1, WP_010847918.1, WP_013183473.1, WP_013185417.1, WP_010846618.1, WP_013183993.1, WP_013184045.1, WP_013184609.1, WP_013185281.1, WP_004247087.1, WP_010846688.1, WP_010846945.1, WP_010847282.1, WP_013184607.1, WP_010848628.1, WP_010846990.1, WP_010847222.1, WP_013184042.1, WP_013185341.1, WP_010848623.1, WP_013184888.1, WP_010848099.1, WP_013184038.1, WP_013184608.1, WP_013185378.1, WP_013185467.1, WP_081480162.1, WP_013183767.1